L-histidine degradation into L-glutamate in Cecembia rubra

Class: Amino-acid degradation. Proteins placed by automatic annotation (unreviewed entries).

Sub-pathway: N-formimidoyl-L-glutamate from L-histidine
Step 1 of 3: histidine ammonia-lyase (EC 4.3.1.3). Genes: CLV48_104131 (A0A2P8E6B2)
  L-histidine = trans-urocanate + NH4(+) [RHEA:21232]
Step 2 of 3: urocanate hydratase (EC 4.2.1.49). Genes: CLV48_104135 (A0A2P8E668)
  4-imidazolone-5-propanoate = trans-urocanate + H2O [RHEA:13101]

Sub-pathway: L-glutamate from N-formimidoyl-L-glutamate (hydrolase route)
Step 1 of 1: formimidoylglutamase (EC 3.5.3.8). Genes: hutG (CLV48_102253, A0A2P8EAH1)
  N-formimidoyl-L-glutamate + H2O = formamide + L-glutamate [RHEA:22492]
